Aminoacyl-tRNA synthetases in Alteracholeplasma palmae J233

Genome GCF_000968055.1 (Mycoplasmota); 19 of 26 orthologous groups present.

- AlaS, Alanyl-tRNA synthetase (COG0013; EC 6.1.1.7): BN854_RS03500 (WP_026658576.1, 857 aa)
- AsnS, Aspartyl/asparaginyl-tRNA synthetase (COG0017; EC 6.1.1.22): BN854_RS07310 (WP_030003894.1, 463 aa)
- ArgS, Arginyl-tRNA synthetase (COG0018; EC 6.1.1.19): BN854_RS05400 (WP_030003531.1, 556 aa)
- AspS, Aspartyl-tRNA synthetase (COG0173; EC 6.1.1.12): BN854_RS04890 (WP_026660479.1, 572 aa)
- CysS, Cysteinyl-tRNA synthetase (COG0215; EC 6.1.1.16): BN854_RS06490 (WP_030003748.1, 437 aa)
- GRS1, Glycyl-tRNA synthetase (COG0423; EC 6.1.1.14): BN854_RS02985 (WP_026657931.1, 452 aa)
- HisS, Histidyl-tRNA synthetase (COG0124; EC 6.1.1.21): BN854_RS04895 (WP_026660488.1, 421 aa)
- IleS, Isoleucyl-tRNA synthetase (COG0060; EC 6.1.1.5): BN854_RS04410 (WP_026659749.1, 899 aa)
- LeuS, Leucyl-tRNA synthetase (COG0495; EC 6.1.1.4): BN854_RS02030 (WP_026656878.1, 800 aa)
- LysU, Lysyl-tRNA synthetase (class II) (COG1190; EC 6.1.1.6): BN854_RS07130 (WP_030003859.1, 493 aa)
- MetG, Methionyl-tRNA synthetase (COG0143; EC 6.1.1.10): BN854_RS06585 (WP_030003767.1, 518 aa)
- PheS, Phenylalanyl-tRNA synthetase alpha subunit (COG0016; EC 6.1.1.20): BN854_RS02065 (WP_026656932.1, 339 aa)
- PheT, Phenylalanyl-tRNA synthetase beta subunit (COG0072; EC 6.1.1.20): BN854_RS02070 (WP_026656940.1, 785 aa)
- ProS, Prolyl-tRNA synthetase (COG0442; EC 6.1.1.15): BN854_RS02180 (WP_026657008.1, 480 aa)
- SerS, Seryl-tRNA synthetase (COG0172; EC 6.1.1.11): BN854_RS00325 (WP_026654035.1, 425 aa)
- TrpS, Tryptophanyl-tRNA synthetase (COG0180; EC 6.1.1.2): BN854_RS01355 (WP_026655587.1, 331 aa)
- TyrS, Tyrosyl-tRNA synthetase (COG0162; EC 6.1.1.1): BN854_RS01325 (WP_026655544.1, 412 aa)
- ThrS, Threonyl-tRNA synthetase (COG0441; EC 6.1.1.3): BN854_RS02475 (WP_026657272.1, 642 aa)
- ValS, Valyl-tRNA synthetase (COG0525; EC 6.1.1.9): BN854_RS04570 (WP_026659969.1, 857 aa)
Not found in this genome: GatA (COG0154), GatB (COG0064), GatC (COG0721), GlyS (COG0751), GlyQ (COG0752), LysS (COG1384), SepRS (COG2024)
